Lactobacillus parakefiri strain KR (Tjmoutinho/Lactobacillus): Purine metabolism
Organism: Lentilactobacillus parakefiri
50 reactions and 43 genes.
The model file names no subsystems; reactions are grouped by the subsystem or pathway that their identifiers have in BiGG, VMH, KEGG or MetaCyc, so a group may be only a fragment of its pathway.

1. ATP phosphohydrolase (protein-secreting) (rxn00062_c), EC 3.6.1.15, 3.6.1.3, 3.6.1.5
   H2O + ATP => ADP + Phosphate + H+  (cytosol)
   Genes: 152332_._5_._peg_._2177 or 152332_._5_._peg_._85

2. guanosine-3',5'-bis(diphosphate) 3'-diphosphohydrolase (rxn00242_c), EC 3.1.7.2
   H2O + Guanosine 3',5'-bis(diphosphate) => PPi + GDP  (cytosol)
   Genes: 152332_._5_._peg_._685

3. ATP:AMP phosphotransferase (rxn00097_c), EC 2.7.4.3
   ATP + AMP + H+ <=> 2 ADP  (cytosol)
   Genes: 152332_._5_._peg_._434

4. 5-phosphoribosylamine:diphosphate phospho-alpha-D-ribosyltransferase (glutamate-amidating) (rxn00790_c), EC 2.4.2.14
   H2O + L-Glutamine + PRPP => PPi + L-Glutamate + H+ + 5-Phosphoribosylamine  (cytosol)
   Genes: 152332_._5_._peg_._1619 or 152332_._5_._peg_._271

5. 5-Phospho-D-ribosylamine:glycine ligase (ADP-forming) (rxn02895_c), EC 6.3.4.13
   ATP + Glycine + 5-Phosphoribosylamine => ADP + Phosphate + H+ + GAR  (cytosol)
   Genes: 152332_._5_._peg_._1623

6. 10-Formyltetrahydrofolate:5'-phosphoribosylglycinamide formyltransferase (rxn03004_c), EC 2.1.2.2
   10-Formyltetrahydrofolate + GAR <=> H+ + Tetrahydrofolate + N-Formyl-GAR  (cytosol)
   Genes: 152332_._5_._peg_._1621 or 152332_._5_._peg_._1621

7. 10-Formyltetrahydrofolate:5'-phosphoribosyl-5-amino-4-imidazolecarboxamide formyltransferase (rxn03137_c), EC 2.1.2.3
   10-Formyltetrahydrofolate + AICAR <=> Tetrahydrofolate + FAICAR  (cytosol)
   Genes: 152332_._5_._peg_._1622 and 152332_._5_._peg_._1622

8. IMP 1,2-hydrolase (decyclizing) (rxn00832_c), EC 2.1.2.3, 3.5.4.10
   H2O + IMP <=> FAICAR  (cytosol)
   Genes: 152332_._5_._peg_._1622 and 152332_._5_._peg_._1622

9. 5'-Phosphoribosylformylglycinamide:L-glutamine amido-ligase (ADP-forming) (rxn03084_c), EC 6.3.5.3
   H2O + ATP + L-Glutamine + N-Formyl-GAR => ADP + Phosphate + L-Glutamate + H+ + 5'-Phosphoribosylformylglycinamidine  (cytosol)
   Genes: 152332_._5_._peg_._1617 and 152332_._5_._peg_._1618

10. 2-(Formamido)-N1-(5-phosphoribosyl)acetamidine cyclo-ligase (ADP-forming) (rxn02937_c), EC 6.3.3.1
   ATP + 5'-Phosphoribosylformylglycinamidine <=> ADP + Phosphate + H+ + AIR  (cytosol)
   Genes: 152332_._5_._peg_._1620 or 152332_._5_._peg_._1620

11. Adenosine 5'-monophosphate phosphohydrolase (rxn00132_c), EC 3.1.3.5
   H2O + AMP => Phosphate + Adenosine  (cytosol)
   Genes: 152332_._5_._peg_._2622

12. Adenosine ribohydrolase (rxn00927_c), EC 3.2.2.1, 3.2.2.7, 3.2.2.8
   H2O + Adenosine <=> D-Ribose + Adenine  (cytosol)
   Genes: 152332_._5_._peg_._1784 or 152332_._5_._peg_._310

13. Xanthosine ribohydrolase (rxn01545_c), EC 3.2.2.1, 3.2.2.8
   H2O + Xanthosine <=> D-Ribose + XAN  (cytosol)
   Genes: 152332_._5_._peg_._1784 or 152332_._5_._peg_._310

14. Inosine ribohydrolase (rxn01299_c), EC 3.2.2.1, 3.2.2.2, 3.2.2.8
   H2O + Inosine <=> D-Ribose + HYXN  (cytosol)
   Genes: 152332_._5_._peg_._1784 or 152332_._5_._peg_._310

15. Guanosine ribohydrolase (rxn01226_c), EC 3.2.2.1, 3.2.2.8
   H2O + Guanosine <=> D-Ribose + Guanine  (cytosol)
   Genes: 152332_._5_._peg_._1784 or 152332_._5_._peg_._310

16. GMP:diphosphate 5-phospho-alpha-D-ribosyltransferase (rxn00915_c), EC 2.4.2.22, 2.4.2.7, 2.4.2.8
   PRPP + Guanine => PPi + H+ + GMP  (cytosol)
   Genes: 152332_._5_._peg_._2226

17. inosine-5'-phosphate:NADP+ oxidoreductase (aminating) (rxn00837_c), EC 1.6.6.8, 1.7.1.7
   NADPH + 2 H+ + GMP => NADP + NH3 + IMP  (cytosol)
   Genes: 152332_._5_._peg_._1351

18. IMP:L-aspartate ligase (GDP-forming) (rxn00838_c), EC 6.3.4.4
   GTP + L-Aspartate + IMP => Phosphate + GDP + 2 H+ + Adenylosuccinate  (cytosol)
   Genes: 152332_._5_._peg_._1350

19. N6-(1,2-dicarboxyethyl)AMP AMP-lyase (fumarate-forming) (rxn00800_c), EC 4.3.2.2
   Adenylosuccinate <=> AMP + Fumarate  (cytosol)
   Genes: 152332_._5_._peg_._1349 or 152332_._5_._peg_._1349

20. 1-(5'-Phosphoribosyl)-5-amino-4-(N-succinocarboxamide)-imidazole AMP-lyase (rxn03136_c), EC 4.3.2.2
   SAICAR <=> H+ + Fumarate + AICAR  (cytosol)
   Genes: 152332_._5_._peg_._1349 or 152332_._5_._peg_._1349

21. Inosine 5'-monophosphate phosphohydrolase (rxn00831_c), EC 3.1.3.5, 3.1.3.99
   H2O + IMP => Phosphate + Inosine  (cytosol)
   Genes: 152332_._5_._peg_._2622

22. IMP:NAD+ oxidoreductase (rxn00834_c), EC 1.1.1.205
   H2O + NAD + IMP <=> NADH + H+ + XMP  (cytosol)
   Genes: 152332_._5_._peg_._1252

23. Xanthosine 5'-phosphate phosphohydrolase (rxn01961_c), EC 3.1.3.5
   H2O + XMP => Phosphate + Xanthosine  (cytosol)
   Genes: 152332_._5_._peg_._2622

24. Xanthosine-5'-phosphate:ammonia ligase (AMP-forming) (rxn00916_c), EC 6.3.4.1, 6.3.5.2
   ATP + NH3 + XMP => PPi + AMP + 3 H+ + GMP  (cytosol)

25. Guanosine 5'-monophosphate phosphohydrolase (rxn00913_c), EC 3.1.3.5
   H2O + GMP => Phosphate + Guanosine  (cytosol)
   Genes: 152332_._5_._peg_._2622

26. ATP:GMP phosphotransferase (rxn00239_c), EC 2.7.4.8
   ATP + H+ + GMP <=> ADP + GDP  (cytosol)
   Genes: 152332_._5_._peg_._1703 or 152332_._5_._peg_._1703

27. IMP:diphosphate phospho-D-ribosyltransferase (rxn00836_c), EC 2.4.2.8
   PRPP + HYXN => PPi + H+ + IMP  (cytosol)
   Genes: 152332_._5_._peg_._2226

28. XMP:pyrophosphate phosphoribosyltransferase (rxn01544_c), EC 2.4.2.22, 2.4.2.8
   PRPP + XAN => PPi + H+ + XMP  (cytosol)
   Genes: 152332_._5_._peg_._2226 or 152332_._5_._peg_._450

29. AMP:diphosphate phospho-D-ribosyltransferase (rxn00139_c), EC 2.4.2.7, 2.4.2.8
   PRPP + Adenine => PPi + AMP + H+  (cytosol)
   Genes: 152332_._5_._peg_._162 or 152332_._5_._peg_._1955

30. ATP:adenosine 5'-phosphotransferase (rxn00134_c), EC 2.7.1.20, 2.7.1.74
   ATP + Adenosine <=> ADP + AMP + H+  (cytosol)
   Genes: 152332_._5_._peg_._30

31. 1-(5-Phosphoribosyl)-5-amino-4-carboxyimidazole:L-aspartate ligase (ADP-forming) (rxn03147_c), EC 6.3.2.6
   ATP + L-Aspartate + 5'-Phosphoribosyl-4-carboxy-5-aminoimidazole => ADP + Phosphate + H+ + SAICAR  (cytosol)
   Genes: 152332_._5_._peg_._1620

32. ADPribose ribophosphohydrolase (rxn00775_c), EC 3.6.1.-, 3.6.1.13, 3.6.1.21
   H2O + ADPribose => AMP + 2 H+ + ribose-5-phosphate  (cytosol)
   Genes: 152332_._5_._peg_._900

33. urate-3-ribonucleoside:phosphate D-ribosyltransferase (rxn06205_c), EC 2.4.2.16
   Phosphate + Urate-3-ribonucleoside <=> Urate + Ribose 1-phosphate  (cytosol)
   Genes: 152332_._5_._peg_._1562 or 152332_._5_._peg_._1563 or 152332_._5_._peg_._1564

34. 2'-Deoxyadenosine 5'-diphosphate:oxidized-thioredoxin 2'-oxidoreductase (rxn05231_c), EC 1.17.4.1
   ADP + trdrd => H2O + dADP + trdox  (cytosol)
   Genes: 152332_._5_._peg_._1005 and 152332_._5_._peg_._1006 and 152332_._5_._peg_._1148

35. ATP:dAMP phosphotransferase (rxn01127_c), EC 2.7.4.11, 2.7.4.3
   ATP + H+ + dAMP <=> ADP + dADP  (cytosol)
   Genes: 152332_._5_._peg_._434

36. ATP:GTP 3'-diphosphotransferase (rxn00303_c), EC 2.7.6.5
   ATP + GTP <=> AMP + 2 H+ + Guanosine 5'-triphosphate,3'-diphosphate  (cytosol)
   Genes: 152332_._5_._peg_._685 or (152332_._5_._peg_._250 or 152332_._5_._peg_._924)

37. 2',3'-Cyclic AMP 3'-nucleotidohydrolase (rxn02521_c), EC 3.1.4.16
   H2O + 2',3'-Cyclic AMP => H+ + 3'-AMP  (cytosol)
   Genes: 152332_._5_._peg_._317

38. 2',3'-Cyclic GMP 3'-nucleotidohydrolase (rxn03483_c), EC 3.1.4.16
   H2O + 2',3'-Cyclic GMP => H+ + Gp  (cytosol)
   Genes: 152332_._5_._peg_._317

39. 2'-Deoxyguanosine 5'-diphosphate:oxidized-thioredoxin 2'-oxidoreductase (rxn05233_c), EC 1.17.4.1
   GDP + trdrd => H2O + dGDP + trdox  (cytosol)
   Genes: 152332_._5_._peg_._1005 and 152332_._5_._peg_._1006 and 152332_._5_._peg_._1148

40. ATP:(d)GMP phosphotransferase (rxn01509_c), EC 2.7.4.12, 2.7.4.8
   ATP + H+ + dGMP <=> ADP + dGDP  (cytosol)
   Genes: 152332_._5_._peg_._1703 or 152332_._5_._peg_._1703

41. ATP:carbamate phosphotransferase (rxn00114_c), EC 2.7.2.2
   ATP + CO2 + NH3 <=> ADP + 2 H+ + Carbamoylphosphate  (cytosol)
   Genes: 152332_._5_._peg_._331 or 152332_._5_._peg_._601

42. 5-Hydroxyisourate amidohydrolase (rxn04453_c), EC 3.5.2.17
   H2O + 5-Hydroxyisourate => H+ + 5-Hydroxy-2-oxo-4-ureido-2,5-dihydro-1H-imidazole-5-carboxylate  (cytosol)
   Genes: 152332_._5_._peg_._1455

43. rxn04457 (rxn04457_c)
   5-Hydroxy-2-oxo-4-ureido-2,5-dihydro-1H-imidazole-5-carboxylate => CO2 + (R)-Allantoin  (cytosol)

44. allantoate amidinohydrolase (decarboxylating) (rxn01747_c), EC 3.5.3.9
   H2O + 2 H+ + Allantoate => CO2 + NH3 + Ureidoglycine  (cytosol)
   Genes: 152332_._5_._peg_._1130

45. Ureidoglycine aminohydrolase (rxn03842_c), EC 3.5.3.-, 3.5.3.26
   H2O + Ureidoglycine <=> NH3 + Ureidoglycolate  (cytosol)
   Genes: 152332_._5_._peg_._1130 or (152332_._5_._peg_._600 or 152332_._5_._peg_._602)

46. rxn03323 (rxn03323_c), EC 3.5.3.-
   H2O + 2 H+ + 5-Ureido-4-imidazole carboxylate <=> CO2 + NH3 + 5-Amino-4-imidazole carboxylate  (cytosol)
   Genes: 152332_._5_._peg_._600 or 152332_._5_._peg_._602

47. 2'-Deoxyguanosine 5'-monophosphate phosphohydrolase (rxn01445_c), EC 3.1.3.5
   H2O + dGMP => Phosphate + Deoxyguanosine  (cytosol)
   Genes: 152332_._5_._peg_._2622

48. ATP:deoxyguanosine 5'-phosphotransferase (rxn01444_c), EC 2.7.1.113
   ATP + Deoxyguanosine <=> ADP + H+ + dGMP  (cytosol)
   Genes: ((152332_._5_._peg_._1827 or 152332_._5_._peg_._2247) and (152332_._5_._peg_._1827 or 152332_._5_._peg_._2247)) or (152332_._5_._peg_._1827 or 152332_._5_._peg_._2247)

49. ATP:deoxyadenosine 5'-phosphotransferase (rxn01508_c), EC 2.7.1.76
   ATP + Deoxyadenosine <=> ADP + H+ + dAMP  (cytosol)
   Genes: (152332_._5_._peg_._1827 or 152332_._5_._peg_._2247) and (152332_._5_._peg_._1827 or 152332_._5_._peg_._2247)

50. 2'-Deoxyadenosine 5'-monophosphate phosphohydrolase (rxn01507_c), EC 3.1.3.5
   H2O + dAMP => Phosphate + Deoxyadenosine  (cytosol)
   Genes: 152332_._5_._peg_._2622

Genes: 152332_._5_._peg_._2226, 152332_._5_._peg_._2177, 152332_._5_._peg_._85, 152332_._5_._peg_._1349, 152332_._5_._peg_._685, 152332_._5_._peg_._1351, 152332_._5_._peg_._434, 152332_._5_._peg_._2622, 152332_._5_._peg_._1827, 152332_._5_._peg_._2247, 152332_._5_._peg_._1784, 152332_._5_._peg_._310, 152332_._5_._peg_._162, 152332_._5_._peg_._1955, 152332_._5_._peg_._1619, 152332_._5_._peg_._271, 152332_._5_._peg_._1350, 152332_._5_._peg_._1703, 152332_._5_._peg_._1620, 152332_._5_._peg_._450, 152332_._5_._peg_._1622, 152332_._5_._peg_._900, 152332_._5_._peg_._1130, 152332_._5_._peg_._600, 152332_._5_._peg_._602, 152332_._5_._peg_._1623, 152332_._5_._peg_._1562, 152332_._5_._peg_._1563, 152332_._5_._peg_._1564, 152332_._5_._peg_._1005, 152332_._5_._peg_._1006, 152332_._5_._peg_._1148, 152332_._5_._peg_._250, 152332_._5_._peg_._924, 152332_._5_._peg_._317, 152332_._5_._peg_._1252, 152332_._5_._peg_._1617, 152332_._5_._peg_._1618, 152332_._5_._peg_._30, 152332_._5_._peg_._331, 152332_._5_._peg_._601, 152332_._5_._peg_._1455, 152332_._5_._peg_._1621